Organism: Simplicispira hankyongi. Proteins placed by automatic annotation (unreviewed entries).

Sub-pathway: dUMP from dCTP (dUTP route)
Step 1 of 2: dCTP deaminase (EC 3.5.4.13). Genes: dcd (D3F03_06495, A0A398CGI3)
  dCTP + H2O + H(+) = dUTP + NH4(+) [RHEA:22680]
Step 2 of 2: dUTP diphosphatase (EC 3.6.1.23). Genes: dut (D3F03_03975, A0A398CIC8)
  dUTP + H2O = dUMP + diphosphate + H(+) [RHEA:10248]

Pathway: dUMP biosynthesis (pyrimidine metabolism) in Simplicispira hankyongi.
